Pyridoxal 5'-phosphate biosynthesis in Anoxybacillus pushchinoensis

Class: Cofactor biosynthesis. Proteins placed by automatic annotation (unreviewed entries).

Member: pyridoxal 5'-phosphate synthase (glutamine hydrolyzing) (EC 4.3.3.6). Genes: pdxS (SAMN05216169_105515, A0A1I0TXV9)
  aldehydo-D-ribose 5-phosphate + D-glyceraldehyde 3-phosphate + L-glutamine = pyridoxal 5'-phosphate + L-glutamate + phosphate + 3 H2O + H(+) [RHEA:31507]
Member: pyridoxal 5'-phosphate synthase (glutamine hydrolyzing) (EC 4.3.3.6); glutaminase (EC 3.5.1.2). Genes: pdxT (SAMN05216169_105514, A0A1I0TY85)
  aldehydo-D-ribose 5-phosphate + D-glyceraldehyde 3-phosphate + L-glutamine = pyridoxal 5'-phosphate + L-glutamate + phosphate + 3 H2O + H(+) [RHEA:31507]
  L-glutamine + H2O = L-glutamate + NH4(+) [RHEA:15889]
